A KEGG organism pathway
Organism: Aeromonas sp. 2692-1 (Prokaryotes > Bacteria > other Gammaproteobacteria > Aeromonas)
The steps and any description are KEGG's general ones. This genome's genes are matched to them by orthology.

## Reaction sequence 1
(1) L-Glutamine => Carbamoyl phosphate. 2 ATP + L-Glutamine + HCO3- + H2O <=> 2 ADP + Orthophosphate + L-Glutamate + Carbamoyl phosphate (R00575, EC 6.3.5.5). Catalysed by carbamoyl-phosphate synthase large subunit: carB (E5E97_18960); carbamoyl-phosphate synthase small subunit: carA (E5E97_18965).
(2) Carbamoyl phosphate => N-Carbamoyl-L-aspartate. Carbamoyl phosphate + L-Aspartate <=> Orthophosphate + N-Carbamoyl-L-aspartate (R01397, EC 2.1.3.2). Catalysed by aspartate carbamoyltransferase catalytic subunit: pyrB (E5E97_03205); aspartate carbamoyltransferase regulatory subunit: E5E97_03210.
(3) N-Carbamoyl-L-aspartate <=> (S)-Dihydroorotate. (S)-Dihydroorotate + H2O <=> N-Carbamoyl-L-aspartate (R01993, EC 3.5.2.3). Catalysed by dihydroorotase: E5E97_02325, E5E97_18330.
(4) (S)-Dihydroorotate <=> Orotate. (S)-Dihydroorotate + Quinone <=> Orotate + Hydroquinone (R01868, EC 1.3.5.2). Catalysed by dihydroorotate dehydrogenase: pyrD (E5E97_16020).
(5) Orotate + 5-Phospho-alpha-D-ribose 1-diphosphate <=> Orotidine 5'-phosphate. Orotidine 5'-phosphate + Diphosphate <=> Orotate + 5-Phospho-alpha-D-ribose 1-diphosphate (R01870, EC 2.4.2.10). Catalysed by orotate phosphoribosyltransferase: pyrE (E5E97_03835).
(6) Orotidine 5'-phosphate => UMP. Orotidine 5'-phosphate <=> UMP + CO2 (R00965, EC 4.1.1.23). Catalysed by orotidine-5'-phosphate decarboxylase: pyrF (E5E97_14295).

## Reaction sequence 2
(1) UDP => dUDP. dUDP + Thioredoxin disulfide + H2O <=> Thioredoxin + UDP (R02018, EC 1.17.4.1). Catalysed by ribonucleoside-diphosphate reductase alpha chain: E5E97_08930, nrdA (E5E97_15790); ribonucleoside-diphosphate reductase beta chain: nrdB (E5E97_15785).
(2) dUDP <=> dUTP. ATP + dUDP <=> ADP + dUTP (R02331, EC 2.7.4.6). Catalysed by nucleoside-diphosphate kinase: E5E97_13995.
(3) dUTP => dUMP. dUTP + H2O <=> dUMP + Diphosphate (R02100, EC 3.6.1.23). Catalysed by dUTP diphosphatase: E5E97_04985.
(4) dUMP => dTMP. dUMP + 5,10-Methylenetetrahydrofolate <=> Dihydrofolate + dTMP (R02101, EC 2.1.1.45). Catalysed by thymidylate synthase: thyA (E5E97_07665).
(5) dTMP => dTDP. ATP + dTMP <=> ADP + dTDP (R02094, EC 2.7.4.9). Catalysed by dTMP kinase: E5E97_16360.
(6) dTDP <=> dTTP. ATP + dTDP <=> ADP + dTTP (R02093, EC 2.7.4.6). Catalysed by nucleoside-diphosphate kinase: E5E97_13995.

## Reaction sequence 3
(1) UMP <=> UDP. ATP + UMP <=> ADP + UDP (R00158, EC 2.7.4.22). Catalysed by uridylate kinase: pyrH (E5E97_10510).
(2) UDP <=> UTP. ATP + UDP <=> ADP + UTP (R00156, EC 2.7.4.6). Catalysed by nucleoside-diphosphate kinase: E5E97_13995.
(3) UTP => CTP. ATP + UTP + Ammonia <=> ADP + Orthophosphate + CTP (R00571, EC 6.3.4.2). Catalysed by CTP synthase: pyrG (E5E97_08670). Alternatively: ATP + UTP + L-Glutamine + H2O <=> ADP + Orthophosphate + CTP + L-Glutamate (R00573, EC 6.3.4.2). Catalysed by CTP synthase: pyrG.
(4) CTP <=> CDP. ATP + CDP <=> ADP + CTP (R00570, EC 2.7.4.6). Catalysed by nucleoside-diphosphate kinase: E5E97_13995.

## Reaction sequence 4
(1) ADP => dADP. dADP + Thioredoxin disulfide + H2O <=> Thioredoxin + ADP (R02017, EC 1.17.4.1). Catalysed by ribonucleoside-diphosphate reductase alpha chain: E5E97_08930, nrdA; ribonucleoside-diphosphate reductase beta chain: nrdB.
(2) dADP => dATP. ATP + dADP <=> ADP + dATP (R01137, EC 2.7.4.6). Catalysed by nucleoside-diphosphate kinase: E5E97_13995.
(3) New starting compound: GDP => dGDP. dGDP + Thioredoxin disulfide + H2O <=> GDP + Thioredoxin (R02019, EC 1.17.4.1). Catalysed by ribonucleoside-diphosphate reductase alpha chain: E5E97_08930, nrdA; ribonucleoside-diphosphate reductase beta chain: nrdB.
(4) dGDP => dGTP. ATP + dGDP <=> ADP + dGTP (R01857, EC 2.7.4.6). Catalysed by nucleoside-diphosphate kinase: E5E97_13995.
(5) New starting compound: CDP => dCDP. dCDP + Thioredoxin disulfide + H2O <=> Thioredoxin + CDP (R02024, EC 1.17.4.1). Catalysed by ribonucleoside-diphosphate reductase alpha chain: E5E97_08930, nrdA; ribonucleoside-diphosphate reductase beta chain: nrdB.
(6) dCDP <=> dCTP. ATP + dCDP <=> ADP + dCTP (R02326, EC 2.7.4.6). Catalysed by nucleoside-diphosphate kinase: E5E97_13995.
(7) New starting compound: UDP => dUDP. Reaction R02018 (E5E97_08930, nrdA, nrdB), as in step 1 of reaction sequence 2.
(8) dUDP <=> dUTP. Reaction R02331 (E5E97_13995), as in step 2 of reaction sequence 2.

## Further reactions
  5,6-Dihydrouracil <=> 3-Ureidopropionate. 5,6-Dihydrouracil + H2O <=> 3-Ureidopropionate (R02269, EC 3.5.2.2). Catalysed by dihydropyrimidinase: hydA (E5E97_16810).
  (R)-5,6-Dihydrothymine <=> (R)-3-Ureidoisobutyrate. (R)-5,6-Dihydrothymine + H2O <=> (R)-3-Ureidoisobutyrate (R03055, EC 3.5.2.2). Catalysed by dihydropyrimidinase: hydA.
  3-Oxopropanoate => 3-Hydroxypropanoate. 3-Hydroxypropanoate + NADP+ <=> 3-Oxopropanoate + NADPH + H+ (R09289, EC 1.1.1.-). Catalysed by 3-hydroxy acid dehydrogenase / malonic semialdehyde reductase: E5E97_06775.
  Uracil => UMP. UMP + Diphosphate <=> Uracil + 5-Phospho-alpha-D-ribose 1-diphosphate (R00966, EC 2.4.2.9). Catalysed by uracil phosphoribosyltransferase: E5E97_19470.
  UMP => Uridine. UMP + H2O <=> Uridine + Orthophosphate (R00963, EC 3.1.3.5, 3.1.3.-). Catalysed by 5'-nucleotidase: E5E97_14810, E5E97_21415; 5'-nucleotidase: E5E97_18585; 5'/3'-nucleotidase: surE (E5E97_08700); pyrimidine 5'-nucleotidase: E5E97_15520; 5'-nucleotidase / UDP-sugar diphosphatase: E5E97_09615.
  Uridine => UMP. ATP + Uridine <=> ADP + UMP (R00964, EC 2.7.1.48). Catalysed by uridine kinase: E5E97_16465.
  UMP => Uracil. UMP + H2O <=> Uracil + D-Ribose 5-phosphate (R12955, EC 3.2.2.10). Catalysed by pyrimidine/purine-5'-nucleotide nucleosidase: E5E97_10400.
  Uridine => UMP. UTP + Uridine <=> UDP + UMP (R00967). Catalysed by uridine kinase: E5E97_16465.
  Uridine => UMP. GTP + Uridine <=> GDP + UMP (R00968, EC 2.7.1.48). Catalysed by uridine kinase: E5E97_16465.
  Uridine => UMP. ITP + Uridine <=> IDP + UMP (R00970). Catalysed by uridine kinase: E5E97_16465.
  Uridine => Uracil. Uridine + H2O <=> Uracil + D-Ribose (R01080, EC 3.2.2.3, 3.2.2.8). Catalysed by pyrimidine-specific ribonucleoside hydrolase: rihA (E5E97_12395).
  Uridine <=> Uracil. Uridine + Orthophosphate <=> Uracil + alpha-D-Ribose 1-phosphate (R01876, EC 2.4.2.2, 2.4.2.3). Catalysed by uridine phosphorylase: E5E97_12385, E5E97_21480; purine/pyrimidine-nucleoside phosphorylase: E5E97_16955.
  Uridine => UMP. dGTP + Uridine <=> dGDP + UMP (R01880). Catalysed by uridine kinase: E5E97_16465.
  Uridine => UMP. dTTP + Uridine <=> dTDP + UMP (R02097). Catalysed by uridine kinase: E5E97_16465.
  Uridine => UMP. dCTP + Uridine <=> dCDP + UMP (R02327). Catalysed by uridine kinase: E5E97_16465.
  Uridine => UMP. dUTP + Uridine <=> dUDP + UMP (R02332). Catalysed by uridine kinase: E5E97_16465.
  dUMP => dUDP. ATP + dUMP <=> ADP + dUDP (R02098, EC 2.7.4.9). Catalysed by dTMP kinase: E5E97_16360.
  dUMP => Deoxyuridine. dUMP + H2O <=> Deoxyuridine + Orthophosphate (R02102, EC 3.1.3.5, 3.1.3.89, 3.1.3.-). Catalysed by 5'-nucleotidase: E5E97_14810, E5E97_21415; 5'-nucleotidase: E5E97_18585; 5'/3'-nucleotidase: surE; 5'-deoxynucleotidase: E5E97_17395; pyrimidine 5'-nucleotidase: E5E97_15520; 5'-nucleotidase / UDP-sugar diphosphatase: E5E97_09615.
  Deoxyuridine => dUMP. ATP + Deoxyuridine <=> ADP + dUMP (R02099, EC 2.7.1.21). Catalysed by thymidine kinase: E5E97_14340.
  Deoxyuridine <=> Uracil. Deoxyuridine + Orthophosphate <=> Uracil + 2-Deoxy-D-ribose 1-phosphate (R02484, EC 2.4.2.3, 2.4.2.4). Catalysed by uridine phosphorylase: E5E97_12385, E5E97_21480; thymidine phosphorylase: deoA (E5E97_00880).
  dTMP => Thymidine. dTMP + H2O <=> Thymidine + Orthophosphate (R01569, EC 3.1.3.5, 3.1.3.89, 3.1.3.-). Catalysed by 5'-nucleotidase: E5E97_14810, E5E97_21415; 5'-nucleotidase: E5E97_18585; 5'/3'-nucleotidase: surE; 5'-deoxynucleotidase: E5E97_17395; pyrimidine 5'-nucleotidase: E5E97_15520; 5'-nucleotidase / UDP-sugar diphosphatase: E5E97_09615.
  Thymidine => dTMP. ATP + Thymidine <=> ADP + dTMP (R01567, EC 2.7.1.21). Catalysed by thymidine kinase: E5E97_14340.
  dTMP => Thymine. dTMP + H2O <=> Thymine + 2-Deoxy-D-ribose 1-phosphate (R12956, EC 3.2.2.10). Catalysed by pyrimidine/purine-5'-nucleotide nucleosidase: E5E97_10400.
  Thymidine <=> Thymine + 2-Deoxy-D-ribose 1-phosphate. Thymidine + Orthophosphate <=> Thymine + 2-Deoxy-D-ribose 1-phosphate (R01570, EC 2.4.2.2, 2.4.2.4). Catalysed by thymidine phosphorylase: deoA; purine/pyrimidine-nucleoside phosphorylase: E5E97_16955.
  dTTP => dTMP. dTTP + H2O <=> dTMP + Diphosphate (R11323, EC 3.6.1.9, 3.6.1.-). Catalysed by nucleoside triphosphate diphosphatase: mazG (E5E97_08665); nucleoside triphosphate pyrophosphatase: E5E97_06275.
  UTP => UMP. UTP + H2O <=> UMP + Diphosphate (R00662, EC 3.6.1.9, 3.6.1.-). Catalysed by nucleoside triphosphate diphosphatase: mazG; nucleoside triphosphate pyrophosphatase: E5E97_06275; UTP pyrophosphatase: E5E97_14800.
  UTP => dUTP. UTP + Formate <=> dUTP + CO2 + H2O (R11635, EC 1.1.98.6). Catalysed by ribonucleoside-triphosphate reductase (formate): nrdD (E5E97_10785).
  CTP => CMP. CTP + H2O <=> CMP + Diphosphate (R00515, EC 3.6.1.9, 3.6.1.-). Catalysed by nucleoside triphosphate diphosphatase: mazG; nucleoside triphosphate pyrophosphatase: E5E97_06275.
  CMP => Cytosine. CMP + H2O <=> Cytosine + D-Ribose 5-phosphate (R00510, EC 3.2.2.10). Catalysed by pyrimidine/purine-5'-nucleotide nucleosidase: E5E97_10400.
  Cytosine => Uracil. Cytosine + H2O <=> Uracil + Ammonia (R00974, EC 3.5.4.1). Catalysed by cytosine/creatinine deaminase: E5E97_04570.
  Cytosine <=> Cytidine. Cytidine + Orthophosphate <=> Cytosine + alpha-D-Ribose 1-phosphate (R02296, EC 2.4.2.2). Catalysed by purine/pyrimidine-nucleoside phosphorylase: E5E97_16955.
  Cytidine => CMP. ATP + Cytidine <=> ADP + CMP (R00513, EC 2.7.1.48). Catalysed by uridine kinase: E5E97_16465.
  CMP => Cytidine. CMP + H2O <=> Cytidine + Orthophosphate (R00511, EC 3.1.3.5, 3.1.3.-). Catalysed by 5'-nucleotidase: E5E97_14810, E5E97_21415; 5'-nucleotidase: E5E97_18585; 5'/3'-nucleotidase: surE; pyrimidine 5'-nucleotidase: E5E97_15520; 5'-nucleotidase / UDP-sugar diphosphatase: E5E97_09615.
  Cytidine => CMP. UTP + Cytidine <=> UDP + CMP (R00516). Catalysed by uridine kinase: E5E97_16465.
  CMP <=> CDP. ATP + CMP <=> ADP + CDP (R00512, EC 2.7.4.25). Catalysed by CMP/dCMP kinase: E5E97_14270.
  dCMP => Deoxycytidine. dCMP + H2O <=> Deoxycytidine + Orthophosphate (R01664, EC 3.1.3.5, 3.1.3.89, 3.1.3.-). Catalysed by 5'-nucleotidase: E5E97_14810, E5E97_21415; 5'-nucleotidase: E5E97_18585; 5'/3'-nucleotidase: surE; 5'-deoxynucleotidase: E5E97_17395; pyrimidine 5'-nucleotidase: E5E97_15520; 5'-nucleotidase / UDP-sugar diphosphatase: E5E97_09615.
  dCMP <=> dCDP. ATP + dCMP <=> ADP + dCDP (R01665, EC 2.7.4.25). Catalysed by CMP/dCMP kinase: E5E97_14270.
  2'-Deoxy-5-hydroxymethylcytidine-5'-diphosphate => 2'-Deoxy-5-hydroxymethylcytidine-5'-triphosphate. 2'-Deoxy-5-hydroxymethylcytidine-5'-diphosphate + ATP <=> 2'-Deoxy-5-hydroxymethylcytidine-5'-triphosphate + ADP (R00139, EC 2.7.4.6). Catalysed by nucleoside-diphosphate kinase: E5E97_13995.
  Deoxycytidine => Deoxyuridine. Deoxycytidine + H2O <=> Deoxyuridine + Ammonia (R02485, EC 3.5.4.5). Catalysed by cytidine deaminase: cdd (E5E97_14705).
  dCTP => dUTP. dCTP + H2O <=> dUTP + Ammonia (R02325, EC 3.5.4.13). Catalysed by dCTP deaminase: E5E97_16460.
  Cytidine => CMP. GTP + Cytidine <=> GDP + CMP (R00517, EC 2.7.1.48). Catalysed by uridine kinase: E5E97_16465.
  Cytidine => CMP. dATP + Cytidine <=> dADP + CMP (R01548). Catalysed by uridine kinase: E5E97_16465.
  Cytidine => Uridine. Cytidine + H2O <=> Uridine + Ammonia (R01878, EC 3.5.4.5). Catalysed by cytidine deaminase: cdd.
  Cytidine => CMP. dGTP + Cytidine <=> dGDP + CMP (R02091). Catalysed by uridine kinase: E5E97_16465.
  Cytidine => Cytosine. Cytidine + H2O <=> Cytosine + D-Ribose (R02137, EC 3.2.2.8). Catalysed by pyrimidine-specific ribonucleoside hydrolase: rihA.
  Cytidine => CMP. dCTP + Cytidine <=> dCDP + CMP (R02371). Catalysed by uridine kinase: E5E97_16465.
  Cytidine => CMP. dUTP + Cytidine <=> dUDP + CMP (R02372). Catalysed by uridine kinase: E5E97_16465.
  CTP => dCTP. CTP + Formate <=> dCTP + CO2 + H2O (R11636, EC 1.1.98.6). Catalysed by ribonucleoside-triphosphate reductase (formate): nrdD.
  5-Methylcytosine => Thymine. 5-Methylcytosine + H2O <=> Thymine + Ammonia (R01411, EC 3.5.4.1). Catalysed by cytosine/creatinine deaminase: E5E97_04570.
  2',3'-Cyclic UMP => 3'-UMP. 2',3'-Cyclic UMP + H2O <=> 3'-UMP (R03538, EC 3.1.4.16). Catalysed by 2',3'-cyclic-nucleotide 2'-phosphodiesterase / 3'-nucleotidase: E5E97_07055.
  3'-UMP => Uridine. 3'-UMP + H2O <=> Uridine + Orthophosphate (R01877, EC 3.1.3.6). Catalysed by 2',3'-cyclic-nucleotide 2'-phosphodiesterase / 3'-nucleotidase: E5E97_07055; 5'/3'-nucleotidase: surE.
  2',3'-Cyclic CMP => 3'-CMP. 2',3'-Cyclic CMP + H2O <=> 3'-CMP (R03929, EC 3.1.4.16). Catalysed by 2',3'-cyclic-nucleotide 2'-phosphodiesterase / 3'-nucleotidase: E5E97_07055.
  3'-CMP => Cytidine. 3'-CMP + H2O <=> Cytidine + Orthophosphate (R02370, EC 3.1.3.6). Catalysed by 2',3'-cyclic-nucleotide 2'-phosphodiesterase / 3'-nucleotidase: E5E97_07055; 5'/3'-nucleotidase: surE.

This pathway is Pyrimidine metabolism - Aeromonas sp. 2692-1.
KEGG pathway aej00240
Class: Metabolism > Nucleotide metabolism

## Modules complete in this genome
  De novo pyrimidine biosynthesis, glutamine (+ PRPP) => UMP (M00051)
  Pyrimidine ribonucleotide biosynthesis, UMP => UDP/UTP,CDP/CTP (M00052)
  Deoxyribonucleotide biosynthesis, ADP/GDP/CDP/UDP => dATP/dGTP/dCTP/dUTP (M00053)
  Pyrimidine deoxyribonucleotide biosynthesis, UDP => dTTP (M00938)
